Organism: Pseudomonas mucidolens. Proteins placed by automatic annotation (unreviewed entries).

Sub-pathway: 2-oxobutanoate from L-threonine
Step 1 of 1: threonine ammonia-lyase (EC 4.3.1.19). Genes: ilvA (SAMN05216202_1964, A0A1H2MLE8), ilvA (SAMN05216202_4947, A0A1H2NZ72)
  L-threonine = 2-oxobutanoate + NH4(+) [RHEA:22108]

Sub-pathway: L-isoleucine from 2-oxobutanoate
Step 1 of 4: acetolactate synthase (EC 2.2.1.6). Genes: SAMN05216202_3804 (A0A1H2NIZ9), SAMN05216202_3803 (A0A1H2NK21)
  2 pyruvate + H(+) = (2S)-2-acetolactate + CO2 [RHEA:25249]
Step 2 of 4: ketol-acid reductoisomerase (NADP(+)) (EC 1.1.1.86); ketol-acid reductoisomerase [NAD(P)(+)] (EC 1.1.1.383). Genes: ilvC (SAMN05216202_3802, A0A1H2NID3), ilvC (SAMN05216202_5171, A0A1H2P080)
  (2R)-2,3-dihydroxy-3-methylbutanoate + NADP(+) = (2S)-2-acetolactate + NADPH + H(+) [RHEA:22068]
  (2R,3R)-2,3-dihydroxy-3-methylpentanoate + NADP(+) = (S)-2-ethyl-2-hydroxy-3-oxobutanoate + NADPH + H(+) [RHEA:13493]
Step 3 of 4: dihydroxy-acid dehydratase (EC 4.2.1.9). Genes: ilvD (SAMN05216202_4967, A0A1H2NZG3)
  (2R)-2,3-dihydroxy-3-methylbutanoate = 3-methyl-2-oxobutanoate + H2O [RHEA:24809]
  (2R,3R)-2,3-dihydroxy-3-methylpentanoate = (S)-3-methyl-2-oxopentanoate + H2O [RHEA:27694]
Step 4 of 4: branched-chain-amino-acid transaminase (EC 2.6.1.42). Genes: SAMN05216202_1361 (A0A1H2MAU8)
  L-valine + 2-oxoglutarate = 3-methyl-2-oxobutanoate + L-glutamate [RHEA:24813]
  L-leucine + 2-oxoglutarate = 4-methyl-2-oxopentanoate + L-glutamate [RHEA:18321]
  L-isoleucine + 2-oxoglutarate = (S)-3-methyl-2-oxopentanoate + L-glutamate [RHEA:24801]

Pathway: L-isoleucine biosynthesis (amino-acid biosynthesis) in Pseudomonas mucidolens.
